Allantoin degradation

Organism: Gossypium raimondii
Source: Plant Reactome R-GRA-1119502; GO: allantoin catabolic process (GO:0000256)

Inferred computationally, by protein orthology, from the curated rice pathway; names of forms and residue numbers follow that pathway's proteins.

Parent pathway: Amine and polyamine biosynthesis

Steps, following the curated links (steps without a link are placed after those that make their inputs):

Reaction 1: Conversion of allantoin to allantoate
Equation: H2O + allantoin [endoplasmic reticulum lumen] -> allantoate [endoplasmic reticulum lumen]
Enzyme or catalyst: LOC105777851 [endoplasmic reticulum lumen], allantoinase activity (EC 3.5.2.5)
Where:
  allantoate = allantoic acid
Next: step 2

Reaction 2: Conversion of allantoate to ureidoglycine
Equation: H2O + allantoate [endoplasmic reticulum lumen] -> S-ureidoglycine [endoplasmic reticulum lumen] + CO2 [endoplasmic reticulum lumen] + NH4+ [endoplasmic reticulum lumen]
Enzyme or catalyst: LOC105763083 [endoplasmic reticulum lumen], allantoate deiminase activity (EC 3.5.3.9)
Where:
  S-ureidoglycine = (S)-2-ureidoglycine zwitterion
Next: step 3

Reaction 3: Conversion of ureidoglycine to ureidoglycolate
Equation: S-ureidoglycine [endoplasmic reticulum lumen] + H2O -> S-(-)-Ureidoglycolate [endoplasmic reticulum lumen] + NH4+ [endoplasmic reticulum lumen]
Enzyme or catalyst: LOC105765058 [endoplasmic reticulum lumen], ureidoglycine aminohydrolase activity (EC 3.5.3.26)
Where:
  S-(-)-Ureidoglycolate = (-)-ureidoglycolic acid
Next: step 4

Reaction 4: Conversion of ureidoglycolate to glyoxylate
Equation: H2O + S-(-)-Ureidoglycolate [endoplasmic reticulum lumen] -> glyoxylate [endoplasmic reticulum lumen] + CO2 [endoplasmic reticulum lumen] + NH4+ [endoplasmic reticulum lumen]
Enzyme or catalyst: LOC105798789 [endoplasmic reticulum lumen], ureidoglycolate hydrolase activity (EC 3.5.1.116)
Where:
  glyoxylate = glyoxylic acid
Next: step 5

Reaction 5: Conversion of glyoxylate to 2-hydroxy-3-oxopropanoic acid
Equation: glyoxylate -> 2-hydroxy-3-oxopropanoic acid + CO2
Takes place in: plastid stroma
Enzyme or catalyst: Homologues of tartronate-semialdehyde synthase, tartronate-semialdehyde synthase activity (EC 4.1.1.47)
Where:
  Homologues of tartronate-semialdehyde synthase = any of LOC105799966, LOC105799965, B456_011G033400, LOC105789937

Reaction 6: Conversion of glycerate to 3-phosphoglycerate
Equation: D-glycerate + ATP -> ADP + 3PG
Takes place in: plastid stroma
Enzyme or catalyst: Homologues of Glycerate kinase [chloroplast], glycerate kinase activity (EC 2.7.1.31)
Where:
  D-glycerate = D-glyceric acid
  3PG = 3-phosphonato-D-glycerate(3-)
  Homologues of Glycerate kinase = any of LOC105770104, LOC105777712

Participating genes (10): B456_011G033400, LOC105763083, LOC105765058, LOC105770104, LOC105777712, LOC105777851, LOC105789937, LOC105798789, LOC105799965, LOC105799966